Molybdopterin biosynthesis in Nocardia brasiliensis ATCC 700358 HUJEG-1

Genome GCF_000250675.2 (Actinomycetota); 10 of 12 orthologous groups present.

- ModA, ABC-type molybdate transport system, periplasmic component (COG0725): O3I_RS32785 (WP_014987325.1, 259 aa)
- ModB, ABC-type molybdate transport system, permease component (COG4149): O3I_RS32790 (WP_014987326.1, 269 aa)
- MoaA, GTP 3',8-cyclase MoaA (COG2896; EC 4.1.99.22): O3I_RS32555 (WP_041563009.1, 352 aa)
  GTP + AH2 + S-adenosyl-L-methionine = (8S)-3',8-cyclo-7,8-dihydroguanosine 5'-triphosphate + 5'-deoxyadenosine + L-methionine + A + H(+)
- MoaC, Molybdenum cofactor biosynthesis enzyme MoaC (COG0315; EC 4.6.1.17): O3I_RS32565 (WP_014987281.1, 333 aa)
  (8S)-3',8-cyclo-7,8-dihydroguanosine 5'-triphosphate = cyclic pyranopterin phosphate + diphosphate
- MoaE, Molybdopterin synthase catalytic subunit MoaE (COG0314; EC 2.8.1.12): O3I_RS32570 (WP_014987282.1, 145 aa)
  2 [molybdopterin-synthase sulfur-carrier protein]-C-terminal-Gly-aminoethanethioate + cyclic pyranopterin phosphate + H2O = molybdopterin + 2 [molybdopterin-synthase sulfur-carrier protein]-C-terminal Gly-Gly + 2 H(+)
- MoaD, Molybdopterin synthase sulfur carrier subunit MoaD (COG1977; EC 2.8.1.12): O3I_RS06570 (WP_014982113.1, 90 aa), O3I_RS32550 (WP_014987278.1, 80 aa)
  2 [molybdopterin-synthase sulfur-carrier protein]-C-terminal-Gly-aminoethanethioate + cyclic pyranopterin phosphate + H2O = molybdopterin + 2 [molybdopterin-synthase sulfur-carrier protein]-C-terminal Gly-Gly + 2 H(+)
- MobA, Molybdopterin-guanine dinucleotide biosynthesis protein A (COG0746; EC 2.7.7.77): O3I_RS34845 (WP_014987738.1, 579 aa)
  Mo-molybdopterin + GTP + H(+) = Mo-molybdopterin guanine dinucleotide + diphosphate
- ThiF, Molybdopterin biosynthesis adenylyltransferase (COG0476; EC 2.7.7.80): O3I_RS35000 (WP_014987769.1, 394 aa)
  [molybdopterin-synthase sulfur-carrier protein]-C-terminal Gly-Gly + ATP + H(+) = [molybdopterin-synthase sulfur-carrier protein]-C-terminal Gly-Gly-AMP + diphosphate
- MoeA, Molybdopterin Mo-transferase (COG0303; EC 2.10.1.1): O3I_RS32560 (WP_014987280.1, 415 aa), O3I_RS34845 (WP_014987738.1, 579 aa), O3I_RS37600 (WP_014988287.1, 419 aa)
  adenylyl-molybdopterin + molybdate = Mo-molybdopterin + AMP + H(+)
- MoaB, Molybdopterin adenylyltransferase MoaB/MogA (COG0521; EC 2.7.7.75): O3I_RS32565 (WP_014987281.1, 333 aa), O3I_RS37645 (WP_218471713.1, 164 aa)
  molybdopterin + ATP + H(+) = adenylyl-molybdopterin + diphosphate
Not found in this genome: ModC (COG4148), MobB (COG1763)
